# Peptidoglycan biosynthesis - Acinetobacter equi
KEGG pathway aei00550
Organism: Acinetobacter equi (Prokaryotes > Bacteria > other Gammaproteobacteria > Acinetobacter)
Genes are placed on KEGG's reference pathway by orthology. The organism may not use every step.
Only part of this genome's gene assignments is listed here.
Class: Metabolism > Glycan biosynthesis and metabolism

[Reactions]
UDP-N-acetyl-alpha-D-glucosamine => UDP-N-acetyl-3-(1-carboxyvinyl)-D-glucosamine. Phosphoenolpyruvate + UDP-N-acetyl-alpha-D-glucosamine <=> UDP-N-acetyl-3-(1-carboxyvinyl)-D-glucosamine + Orthophosphate (R00660, EC 2.5.1.7). Catalysed by UDP-N-acetylglucosamine 1-carboxyvinyltransferase: AOY20_01175.
UDP-N-acetyl-3-(1-carboxyvinyl)-D-glucosamine => UDP-N-acetylmuramate. UDP-N-acetylmuramate + NAD+ <=> UDP-N-acetyl-3-(1-carboxyvinyl)-D-glucosamine + NADH + H+ (R03191, EC 1.3.1.98). Catalysed by UDP-N-acetylmuramate dehydrogenase: AOY20_11665.
UDP-N-acetylmuramate => UDP-N-acetylmuramoyl-L-alanine. ATP + UDP-N-acetylmuramate + L-Alanine <=> ADP + Orthophosphate + UDP-N-acetylmuramoyl-L-alanine (R03193, EC 6.3.2.8). Catalysed by UDP-N-acetylmuramate--alanine ligase: murC (AOY20_04740).
UDP-N-acetylmuramoyl-L-alanine => UDP-N-acetylmuramoyl-L-alanyl-D-glutamate. ATP + UDP-N-acetylmuramoyl-L-alanine + D-Glutamate <=> ADP + Orthophosphate + UDP-N-acetylmuramoyl-L-alanyl-D-glutamate (R02783, EC 6.3.2.9). Catalysed by UDP-N-acetylmuramoylalanine--D-glutamate ligase: murD (AOY20_02945).
UDP-N-acetylmuramoyl-L-alanyl-gamma-D-glutamyl-L-lysine + D-Alanyl-D-alanine => UDPMurNAc(oyl-L-Ala-D-gamma-Glu-L-Lys-D-Ala-D-Ala). ATP + UDP-N-acetylmuramoyl-L-alanyl-gamma-D-glutamyl-L-lysine + D-Alanyl-D-alanine <=> ADP + Orthophosphate + UDPMurNAc(oyl-L-Ala-D-gamma-Glu-L-Lys-D-Ala-D-Ala) (R04573, EC 6.3.2.10). Catalysed by UDP-N-acetylmuramoyl-tripeptide--D-alanyl-D-alanine ligase: AOY20_05220.
UDPMurNAc(oyl-L-Ala-D-gamma-Glu-L-Lys-D-Ala-D-Ala) + di-trans,poly-cis-Undecaprenyl phosphate => MurAc(oyl-L-Ala-D-gamma-Glu-L-Lys-D-Ala-D-Ala)-diphospho-undecaprenol. UDPMurNAc(oyl-L-Ala-D-gamma-Glu-L-Lys-D-Ala-D-Ala) + di-trans,poly-cis-Undecaprenyl phosphate <=> UMP + MurAc(oyl-L-Ala-D-gamma-Glu-L-Lys-D-Ala-D-Ala)-diphospho-undecaprenol (R05629, EC 2.7.8.13). Catalysed by phospho-N-acetylmuramoyl-pentapeptide-transferase: AOY20_05225.
MurAc(oyl-L-Ala-D-gamma-Glu-L-Lys-D-Ala-D-Ala)-diphospho-undecaprenol => Undecaprenyl-diphospho-N-acetylmuramoyl-(N-acetylglucosamine)-L-alanyl-gamma-D-glutamyl-L-lysyl-D-alanyl-D-alanine. MurAc(oyl-L-Ala-D-gamma-Glu-L-Lys-D-Ala-D-Ala)-diphospho-undecaprenol + UDP-N-acetyl-alpha-D-glucosamine <=> Undecaprenyl-diphospho-N-acetylmuramoyl-(N-acetylglucosamine)-L-alanyl-gamma-D-glutamyl-L-lysyl-D-alanyl-D-alanine + UDP (R05662, EC 2.4.1.227). Catalysed by UDP-N-acetylglucosamine--N-acetylmuramyl-(pentapeptide) pyrophosphoryl-undecaprenol N-acetylglucosamine transferase: murG (AOY20_04735).
UDP-N-acetylmuramoyl-L-alanyl-D-glutamate => UDP-N-acetylmuramoyl-L-alanyl-gamma-D-glutamyl-meso-2,6-diaminopimelate. ATP + UDP-N-acetylmuramoyl-L-alanyl-D-glutamate + meso-2,6-Diaminoheptanedioate <=> ADP + Orthophosphate + UDP-N-acetylmuramoyl-L-alanyl-gamma-D-glutamyl-meso-2,6-diaminopimelate (R02788, EC 6.3.2.13). Catalysed by UDP-N-acetylmuramoyl-L-alanyl-D-glutamate--2,6-diaminopimelate ligase: AOY20_05215.
UDP-N-acetylmuramoyl-L-alanyl-gamma-D-glutamyl-meso-2,6-diaminopimelate + D-Alanyl-D-alanine => UDP-N-acetylmuramoyl-L-alanyl-D-glutamyl-6-carboxy-L-lysyl-D-alanyl-D-alanine. ATP + UDP-N-acetylmuramoyl-L-alanyl-gamma-D-glutamyl-meso-2,6-diaminopimelate + D-Alanyl-D-alanine <=> ADP + Orthophosphate + UDP-N-acetylmuramoyl-L-alanyl-D-glutamyl-6-carboxy-L-lysyl-D-alanyl-D-alanine (R04617, EC 6.3.2.10). Catalysed by UDP-N-acetylmuramoyl-tripeptide--D-alanyl-D-alanine ligase: AOY20_05220.
UDP-N-acetylmuramoyl-L-alanyl-D-glutamyl-6-carboxy-L-lysyl-D-alanyl-D-alanine + di-trans,poly-cis-Undecaprenyl phosphate => Undecaprenyl-diphospho-N-acetylmuramoyl-L-alanyl-D-glutamyl-meso-2,6-diaminopimeloyl-D-alanyl-D-alanine. UDP-N-acetylmuramoyl-L-alanyl-D-glutamyl-6-carboxy-L-lysyl-D-alanyl-D-alanine + di-trans,poly-cis-Undecaprenyl phosphate <=> UMP + Undecaprenyl-diphospho-N-acetylmuramoyl-L-alanyl-D-glutamyl-meso-2,6-diaminopimeloyl-D-alanyl-D-alanine (R05630, EC 2.7.8.13). Catalysed by phospho-N-acetylmuramoyl-pentapeptide-transferase: AOY20_05225.
Undecaprenyl-diphospho-N-acetylmuramoyl-L-alanyl-D-glutamyl-meso-2,6-diaminopimeloyl-D-alanyl-D-alanine => Undecaprenyl-diphospho-N-acetylmuramoyl-(N-acetylglucosamine)-L-alanyl-D-glutamyl-meso-2,6-diaminopimeloyl-D-alanyl-D-alanine. Undecaprenyl-diphospho-N-acetylmuramoyl-L-alanyl-D-glutamyl-meso-2,6-diaminopimeloyl-D-alanyl-D-alanine + UDP-N-acetyl-alpha-D-glucosamine <=> Undecaprenyl-diphospho-N-acetylmuramoyl-(N-acetylglucosamine)-L-alanyl-D-glutamyl-meso-2,6-diaminopimeloyl-D-alanyl-D-alanine + UDP (R05032, EC 2.4.1.227). Catalysed by UDP-N-acetylglucosamine--N-acetylmuramyl-(pentapeptide) pyrophosphoryl-undecaprenol N-acetylglucosamine transferase: murG.
UDP-N-acetyl-3-(1-carboxyvinyl)-D-glucosamine => UDP-N-acetylmuramate. UDP-N-acetylmuramate + NADP+ <=> UDP-N-acetyl-3-(1-carboxyvinyl)-D-glucosamine + NADPH + H+ (R03192, EC 1.3.1.98). Catalysed by UDP-N-acetylmuramate dehydrogenase: AOY20_11665.
D-Alanine <=> D-Alanyl-D-alanine. ATP + 2 D-Alanine <=> ADP + Orthophosphate + D-Alanyl-D-alanine (R01150, EC 6.3.2.4). Catalysed by D-alanine-D-alanine ligase: AOY20_04745, AOY20_05450.
trans,trans-Farnesyl diphosphate => di-trans,poly-cis-Undecaprenyl diphosphate. trans,trans-Farnesyl diphosphate + 8 Isopentenyl diphosphate <=> di-trans,poly-cis-Undecaprenyl diphosphate + 8 Diphosphate (R06447, EC 2.5.1.31). Catalysed by undecaprenyl diphosphate synthase: AOY20_12195.
di-trans,poly-cis-Undecaprenyl diphosphate => di-trans,poly-cis-Undecaprenyl phosphate. di-trans,poly-cis-Undecaprenyl diphosphate + H2O <=> di-trans,poly-cis-Undecaprenyl phosphate + Orthophosphate (R05627, EC 3.6.1.27). Catalysed by undecaprenyl-diphosphatase: AOY20_01130; undecaprenyl-diphosphatase: AOY20_08430.

[Other genes on the map]
AOY20_05210: peptide ABC transporter permease [K03587; EC 3.4.16.4]
AOY20_00045: monofunctional biosynthetic peptidoglycan transglycosylase [K03814; EC 2.4.99.28]
AOY20_14275: monofunctional biosynthetic peptidoglycan transglycosylase [K03814; EC 2.4.99.28]
AOY20_10125: penicillin-binding protein 1B [K05365; EC 2.4.99.28, 3.4.16.4]
AOY20_05235: penicillin-binding protein [K05366; EC 2.4.99.28, 3.4.16.4]
AOY20_08320: penicillin-binding protein [K05515; EC 3.4.16.4]
AOY20_08525: D-alanyl-D-alanine carboxypeptidase [K07258; EC 3.4.16.4]
AOY20_08790: D-alanyl-D-alanine carboxypeptidase [K07258; EC 3.4.16.4]
